# Protein translocation > endoplasmic reticulum > co-translational insertion system > Sec61 subcomplex > subunit alpha

Organism: Fragaria vesca
Source: MapMan bin assignment (PLAZA 5.0)

Genes assigned to this bin (2):
- FvH4_3g07241
- FvH4_3g18150

Identifier: 23.3.1.3.1
Parent bin: Protein translocation > endoplasmic reticulum > co-translational insertion system > Sec61 subcomplex
